Organism: Marmota marmota marmota. Proteins placed by automatic annotation (unreviewed entries).

Sub-pathway: acetoacetyl-CoA from succinyl-CoA
Step 1 of 1: 3-oxoacid CoA-transferase (EC 2.8.3.5). Genes: Oxct1 (A0A8C5ZWQ0)
  a 3-oxo acid + succinyl-CoA = a 3-oxoacyl-CoA + succinate [RHEA:24564]
  acetoacetate + succinyl-CoA = acetoacetyl-CoA + succinate [RHEA:25480]

Pathway: succinyl-CoA degradation (ketone metabolism) in Marmota marmota marmota.
